Selenocysteinyl-tRNA(Sec) biosynthesis in Aliiruegeria lutimaris

Class: Aminoacyl-tRNA biosynthesis. Proteins placed by automatic annotation (unreviewed entries).

Sub-pathway: L-seryl-tRNA(Sec) from L-serine and tRNA(Sec)
Step 1 of 1: serine--tRNA ligase (EC 6.1.1.11). Genes: serS (SAMN04488026_101768, A0A1G8TQG3)
  tRNA(Sec) + L-serine + ATP = L-seryl-tRNA(Sec) + AMP + diphosphate + H(+) [RHEA:42580]
  tRNA(Ser) + L-serine + ATP = L-seryl-tRNA(Ser) + AMP + diphosphate + H(+) [RHEA:12292]
